DNA replication in Legionella oakridgensis ATCC 33761 = DSM 21215

Class: Genetic information processing. Proteins placed by automatic annotation (unreviewed entries).

Member: ribonucleoside-diphosphate reductase (EC 1.17.4.1). Genes: Loa_02157 (W0BCV3), Loa_02158 (W0BG79)
  a 2'-deoxyribonucleoside 5'-diphosphate + [thioredoxin]-disulfide + H2O = a ribonucleoside 5'-diphosphate + [thioredoxin]-dithiol [RHEA:23252]
